# Lus10022225.g targets

Organism: Linum usitatissimum
Source: PlantRegMap

Targets with a motif in a conserved element (48):
Lus10039620.g Lus10034986.g Lus10031319.g Lus10013842.g Lus10015473.g Lus10010001.g Lus10006888.g Lus10012446.g Lus10029538.g Lus10043451.g Lus10041297.g Lus10011058.g Lus10039869.g Lus10023672.g Lus10014805.g Lus10039610.g Lus10042155.g Lus10003246.g Lus10022315.g Lus10024315.g Lus10020790.g Lus10003457.g Lus10004245.g Lus10035547.g Lus10030038.g
Lus10022640.g Lus10034109.g Lus10015562.g Lus10010569.g Lus10038744.g Lus10007698.g Lus10004287.g Lus10000796.g Lus10004894.g Lus10008977.g Lus10036064.g Lus10018253.g Lus10041913.g Lus10011779.g Lus10016238.g Lus10031702.g Lus10002771.g Lus10000633.g Lus10005494.g Lus10030189.g Lus10008552.g Lus10015549.g Lus10040409.g
